Hopanoid biosynthesis in Candidatus Phaeomarinibacter ectocarpi

Class: Secondary metabolite biosynthesis. Proteins placed by automatic annotation (unreviewed entries).

Other members. Genes: BN1012_Phect101 (X5MK76)
